# Penicillin and cephalosporin biosynthesis - Aspergillus luchuensis
KEGG pathway aluc00311
Organism: Aspergillus luchuensis (Eukaryotes > Fungi > Ascomycetes > Eurotiomycetes)
The steps and any description are KEGG's general ones. This genome's genes are matched to them by orthology.
Class: Metabolism > Biosynthesis of other secondary metabolites

Penicillins (Penams) and cephalosporins (cephems) are beta-lactam antibiotics containing 6-aminopenicillanate (6-APA) and 7-aminocephalosporanate (7-ACA) nuclei, respectively. 6-APA and 7-ACA are key intermediates for a variety of semisynthetic penicillin and cephalosporin derivatives. Penicillins are produced only by fungi, while cephalosporins (including cephamycins) are produced by fungi and bacteria. Both antibiotics are synthesized from L-2-aminoadipate, L-cysteine and L-valine through a common pathway. It starts with the condensation of these three amino acids by the non-ribosomal peptide synthetase to form the tripeptide delta-(L-2-aminoadipyl)-L-cysteinyl-D-valine (ACV). The linear ACV tripeptide is then converted to bicyclic isopenicillin N by isopenicillin N synthase, in which the beta-lactam ring is formed. Isopenicillin N is the branch point of penicillin and cephalosporin pathways.

Reactions
- Cephalosporin C => (7R)-7-(5-Carboxy-5-oxopentanoyl)aminocephalosporinate. Cephalosporin C + H2O + Oxygen <=> (7R)-7-(5-Carboxy-5-oxopentanoyl)aminocephalosporinate + Ammonia + Hydrogen peroxide (R07400, EC 1.4.3.3). Catalysed by D-amino-acid oxidase: AKAW2_41172A, AKAW2_20429A.

Other genes on the map
- AKAW2_10721S: uncharacterized protein [K19200]
